Organism: Pasteurella bettyae CCUG 2042. Proteins placed by automatic annotation (unreviewed entries).

Member: phosphatidylglycerol--prolipoprotein diacylglyceryl transferase (EC 2.5.1.145). Genes: lgt (HMPREF1052_1150, I3DJB2)
  L-cysteinyl-[prolipoprotein] + a 1,2-diacyl-sn-glycero-3-phospho-(1'-sn-glycerol) = an S-1,2-diacyl-sn-glyceryl-L-cysteinyl-[prolipoprotein] + sn-glycerol 1-phosphate + H(+) [RHEA:56712]

Pathway: lipoprotein biosynthesis (diacylglyceryl transfer) (protein modification) in Pasteurella bettyae CCUG 2042.
